Cell wall organisation > pectin > rhamnogalacturonan I > biosynthesis > O-fucosyltransferase (PAGR)
Physcomitrium patens, MapMan bin assignment (MapMan store resource 542)

Identifier: 21.3.2.1.4
Parent bin: Cell wall organisation > pectin > rhamnogalacturonan I > biosynthesis

Genes assigned to this bin (1):
- pp3c17_17610v3.1
